Protein modification > phosphorylation > TKL protein kinase superfamily > receptor-like protein kinase (RLCK-V)
Secale cereale, MapMan bin assignment (PLAZA 5.0)

Identifier: 18.4.1.35
Parent bin: Protein modification > phosphorylation > TKL protein kinase superfamily

Genes assigned to this bin (12):
GWHGASIY002337, GWHGASIY003577, GWHGASIY005543, GWHGASIY008893, GWHGASIY014571, GWHGASIY015251, GWHGASIY015445, GWHGASIY019492, GWHGASIY025527, GWHGASIY026346, GWHGASIY038275, GWHGASIY041252
